Ion influx/efflux at host-pathogen interface

Organism: Canis familiaris
Source: Reactome R-CFA-6803544

Inferred computationally, by protein orthology, from the curated human pathway; names of forms and residue numbers follow that pathway's proteins.

References, PMID: 26055725, 2468370, 22138493, 25211180, 192123

Parent pathway: Antimicrobial peptides

Steps (the source gives no order):

Step 1. ATP7A transports cytosolic Cu2+ to phagosomal lumen
ATOX1:Cu1+ [cytosol] + H2O [cytosol] + ATP [cytosol] → Pi [cytosol] + ATOX1 [cytosol] + Cu1+ [phagocytic vesicle lumen] + ADP [cytosol]
Enzyme or catalyst: ATP7A:PDZD11 [phagocytic vesicle membrane], P-type monovalent copper transporter activity (EC 7.2.2.8)
Where:
  ATOX1:Cu1+ = complex of Cu1+, ATOX1
  Cu1+ = copper(1+)
  ATP7A:PDZD11 = complex of PDZD11, ATP7A
References, PMID: 26055706, 23895035, 17562324, 25310275, 17531189, 23028306, 22389498, 10425169, 8615367, 21221114, 20233928, 21205886, 24549843, 19416816, 19808669

Step 2. NRAMP1 transports divalent metal ions across phagosomal membranes of macrophages
Divalent metals transported by NRAMP1 [cytosol] + H+ [phagocytic vesicle lumen] → H+ [cytosol] + Divalent metals transported by NRAMP1 [phagocytic vesicle lumen]
Enzyme or catalyst: SLC11A1 [late endosome membrane], metal cation:proton antiporter activity
Where:
  Divalent metals transported by NRAMP1 = any of Zn2+, Fe2+, Mn2+
References, PMID: 7980580, 8537108, 11237855
Follows, from another pathway: SLC39A1-4 transports Zn2+ from extracellular region to cytosol (in Zinc influx into cells by the SLC39 gene family); ZIP6 and ZIP14 mediate zinc influx into cells (in Zinc influx into cells by the SLC39 gene family); ZIP7 mediates zinc efflux from the endoplasmic reticulum (in Zinc influx into cells by the SLC39 gene family); ZIP8 mediates zinc influx into cells (in Zinc influx into cells by the SLC39 gene family); SLC11A2 cotransports Fe2+, H+ from extracellular region to cytosol (in Metal ion SLC transporters)

Participating genes (4): ATOX1, ATP7A, PDZD11, SLC11A1